RNA degradation - Actinotignum urinale
KEGG pathway auu03018
Organism: Actinotignum urinale (Prokaryotes > Bacteria > Actinomycetota > Actinotignum)
Projected from a reference pathway through KEGG orthologs, so not all of it need apply to this organism.
Only part of this genome's gene assignments is listed here.
Class: Genetic Information Processing > Folding, sorting and degradation

[Genes]
- CJ184_000750: polyribonucleotide nucleotidyltransferase [K00962; EC 2.7.7.8]
- CJ184_002935: CCA tRNA nucleotidyltransferase [K00970; EC 2.7.7.19]
- eno (CJ184_004280): phosphopyruvate hydratase [K01689; EC 4.2.1.11]
- rho (CJ184_001740): transcription termination factor Rho [K03628]
- dnaK (CJ184_002240): molecular chaperone DnaK [K04043]
- groL (CJ184_003970): chaperonin GroEL [K04077; EC 5.6.1.7]
- CJ184_007150: DEAD/DEAH box helicase [K05592; EC 5.6.2.7]
- CJ184_006130: Rne/Rng family ribonuclease [K08300; EC 3.1.26.12]
